Organism: Bos taurus

Inferred computationally, by protein orthology, from the curated human pathway; names of forms and residue numbers follow that pathway's proteins.

Steps (the source gives no order):

1. Na+-dependent multivitamin transporter
Reaction: vitamins transported by SMVT [extracellular region] + 2 Na+ [extracellular region] → 2 Na+ [cytosol] + vitamins transported by SMVT [cytosol]
Catalyst: SLC5A6:PDZD11 [plasma membrane], sodium-dependent multivitamin transmembrane transporter activity
Where:
  vitamins transported by SMVT = any of Btn, LIPA, PanK
  Btn = biotin
  LIPA = lipoic acid
  PanK = (R)-pantothenate
  SLC5A6:PDZD11 = complex of PDZD11, SLC5A6
References, PMID: 10334869, 21183659, 10329687

2. SLC33A1 transports Ac-CoA from cytosol to Golgi lumen
Reaction: Ac-CoA [cytosol] → Ac-CoA [Golgi lumen]
Catalyst: SLC33A1 [Golgi membrane], acetyl-CoA transmembrane transporter activity
Where:
  Ac-CoA = acetyl-CoA(4-)
References, PMID: 9096318, 19061983

Genes (sub-pathways included) (32): A0A3Q1LZ62, APOD, ARL2, ARL2BP, F1MIA9, LCN12, LCN9, PDZD11, SLC25A4, SLC25A5, SLC25A6, SLC27A1, SLC27A4, SLC27A6, SLC28A1, SLC28A2, SLC28A3, SLC29A1, SLC29A2, SLC29A3, SLC29A4, SLC33A1, SLC35A1, SLC35A2, SLC35A3, SLC35B2, SLC35B3, SLC35B4, SLC35C1, SLC35D1, SLC35D2, SLC5A6

Name of the pathway: Transport of vitamins, nucleosides, and related molecules
Reactome R-BTA-425397

Part of: SLC-mediated transmembrane transport
Child pathways:
- Transport of nucleosides and free purine and pyrimidine bases across the plasma membrane
- Transport of fatty acids
- Transport of nucleotide sugars

References, PMID: 10334869, 23506886, 19164095, 9096318, 16981043, 14579113